Organism: Rattus norvegicus (translated from human by orthology)

Regulation collected from pathway and interaction resources:
1. Lck activates [this gene product] [HPRD, NetPath, PhosphoPoint, SPIKE, Wang; PMID 14610044]
2. Lyn (Tyrosine-protein kinase Lyn) activates [this gene product] [HPRD, PhosphoPoint, SPIKE, Wang; PMID 16249387]
3. Binding partners, no direction known: A6I5C4 [NetPath, Wang; PMID 16249387]; Grb2 [HPRD, NetPath, SPIKE, Wang; PMID 16249387]; Pik3r2 [NetPath, Wang; PMID 16249387]; Plcg2 [HPRD, NetPath, SPIKE, Wang; PMID 16249387]

Target: A6KM14
Identifier: A6KM14